Heme O biosynthesis in Flavobacterium cheniae

Class: Porphyrin-containing compound metabolism. Proteins placed by automatic annotation (unreviewed entries).

Sub-pathway: heme O from protoheme
Step 1 of 1: heme o synthase (EC 2.5.1.141). Genes: ctaB (IP97_00839, A0A562KLP9)
  heme b + (2E,6E)-farnesyl diphosphate + H2O = Fe(II)-heme o + diphosphate [RHEA:28070]
